DNA replication - Campylobacter armoricus
KEGG pathway carm03030
Organism: Campylobacter armoricus (Prokaryotes > Bacteria > Campylobacterota > Campylobacter)
Genes are placed on KEGG's reference pathway by orthology. The organism may not use every step.
Class: Genetic Information Processing > Replication and repair

A complex network of interacting proteins and enzymes is required for DNA replication. Generally, DNA replication follows a multistep enzymatic pathway. At the DNA replication fork, a DNA helicase (DnaB or MCM complex) precedes the DNA synthetic machinery and unwinds the duplex parental DNA in cooperation with the SSB or RPA. On the leading strand, replication occurs continuously in a 5 to 3 direction, whereas on the lagging strand, DNA replication occurs discontinuously by synthesis and joining of short Okazaki fragments. In prokaryotes, the leading strand replication apparatus consists of a DNA polymerase (pol III core), a sliding clamp (beta), and a clamp loader (gamma delta complex). The DNA primase (DnaG) is needed to form RNA primers. Normally, during replication of the lagging-strand DNA template, an RNA primer is removed either by an RNase H or by the 5 to 3 exonuclease activity of DNA pol I, and the DNA ligase joins the Okazaki fragments. In eukaryotes, three DNA polymerases (alpha, delta, and epsilon) have been identified. DNA primase forms a permanent complex with DNA polymerase alpha. PCNA and RFC function as a clamp and a clamp loader. FEN 1 and RNase H1 remove the RNA from the Okazaki fragments and DNA ligase I joins the DNA.

## Genes
ligA (CARM_0737): DNA ligase, NAD-dependent [K01972; EC 6.5.1.2]
dnaB (CARM_1250): replicative DNA helicase [K02314; EC 5.6.2.3]
dnaG (CARM_1525): DNA primase [K02316; EC 2.7.7.101]
dnaE (CARM_0912): DNA polymerase III, alpha subunit [K02337; EC 2.7.7.7]
dnaN (CARM_0002): DNA polymerase III, beta subunit [K02338; EC 2.7.7.7]
holA (CARM_0972): DNA polymerase III, delta subunit [K02340; EC 2.7.7.7]
holB (CARM_0735): DNA polymerase III, delta prime subunit [K02341; EC 2.7.7.7]
dnaQ (CARM_1042): DNA polymerase III, epsilon subunit [K02342; EC 2.7.7.7]
dnaX (CARM_0468): DNA polymerase III, gamma and tau subunits [K02343; EC 2.7.7.7]
ssb (CARM_0974): single-strand DNA-binding protein [K03111]
rnhA (CARM_1523): ribonuclease HI [K03469; EC 3.1.26.4]
rnhB (CARM_0053): ribonuclease HII [K03470; EC 3.1.26.4]
